KBase model GCF_000970285.1: Fructose and mannose metabolism
Organism: Methanosarcina horonobensis HB-1 = JCM 15518
4 reactions and 4 genes.
The model file names no subsystems; reactions are grouped by the subsystem or pathway that their identifiers have in BiGG, VMH, KEGG or MetaCyc, so a group may be only a fragment of its pathway.

reaction | equation | compartment | EC | gene rule | PMID
D-Mannose 6-phosphate 1,6-phosphomutase | D-mannose-6-phosphate <-> D-Mannose1-phosphate | cytosol | 5.4.2.8 | glmM [MSHOH_RS13520] and glmM [MSHOH_RS20705] | -
GTP:alpha-D-mannose-1-phosphate guanylyltransferase | GTP + D-Mannose1-phosphate <-> PPi + GDP-mannose | cytosol | 2.7.7.13 | MSHOH_RS05800 | -
GDP-mannose 4,6-hydro-lyase (GDP-4-dehydro-6-deoxy-D-mannose-forming) | GDP-mannose -> H2O + GDP-4-dehydro-D-rhamnose | cytosol | 4.2.1.47 | gmd [MSHOH_RS16670] and gmd [MSHOH_RS16675] | -
GDP:D-mannose-1-phosphate guanylyltransferase | GDP + D-Mannose1-phosphate <-> Phosphate + GDP-mannose | cytosol | 2.7.7.22 | MSHOH_RS04070 | -